A KEGG organism pathway
Organism: Mycolicibacterium senegalense (Prokaryotes > Bacteria > Actinomycetota > Mycolicibacterium)
The steps and any description are KEGG's general ones. This genome's genes are matched to them by orthology.

Reaction sequence 1:
Step 1: Sulfate <=> Adenylyl sulfate. ATP + Sulfate <=> Diphosphate + Adenylyl sulfate (R00529, EC 2.7.7.4). Catalysed by bifunctional enzyme CysN/CysC: cysC (K3U95_03090), cysN (K3U95_08385); sulfate adenylyltransferase subunit 2: cysD (K3U95_03095), cysD (K3U95_08380).
Step 2: Adenylyl sulfate => 3'-Phosphoadenylyl sulfate. ATP + Adenylyl sulfate <=> ADP + 3'-Phosphoadenylyl sulfate (R00509, EC 2.7.1.25). Catalysed by bifunctional enzyme CysN/CysC: cysC, cysN.
Step 3: 3'-Phosphoadenylyl sulfate => Sulfite. Thioredoxin + 3'-Phosphoadenylyl sulfate <=> Thioredoxin disulfide + Sulfite + Adenosine 3',5'-bisphosphate (R02021, EC 1.8.4.8). Catalysed by phosphoadenosine phosphosulfate reductase: K3U95_16670.
Step 4: Sulfite <=> Hydrogen sulfide. Hydrogen sulfide + 3 NADP+ + 3 H2O <=> Sulfite + 3 NADPH + 3 H+ (R00858, EC 1.8.1.2). Catalysed by sulfite reductase (NADPH) flavoprotein alpha-component: K3U95_15325. Alternatively: Hydrogen sulfide + 6 Oxidized ferredoxin + 3 H2O <=> Sulfite + 6 Reduced ferredoxin + 6 H+ (R00859, EC 1.8.7.1). Catalysed by sulfite reductase (ferredoxin): K3U95_16665.

Further reactions:
  O-Acetyl-L-serine + Hydrogen sulfide => L-Cysteine. O-Acetyl-L-serine + Hydrogen sulfide <=> L-Cysteine + Acetate (R00897, EC 2.5.1.47). Catalysed by cysteine synthase: K3U95_26435.
  3'-Phosphoadenylyl sulfate => Adenylyl sulfate. 3'-Phosphoadenylyl sulfate + H2O <=> Adenylyl sulfate + Orthophosphate (R00508, EC 3.1.3.7). Catalysed by 3'(2'), 5'-bisphosphate nucleotidase: K3U95_15235, K3U95_08390; bifunctional oligoribonuclease and PAP phosphatase NrnA: K3U95_17450.
  O-Succinyl-L-homoserine + Hydrogen sulfide => Succinate + L-Homocysteine. O-Succinyl-L-homoserine + Hydrogen sulfide <=> L-Homocysteine + Succinate (R01288, EC 2.5.1.48, 2.5.1.-). Catalysed by cystathionine gamma-synthase: K3U95_22030; O-succinylhomoserine sulfhydrylase: K3U95_03735.
  Hydrogen sulfide => Polysulfide. n Hydrogen sulfide + n Quinone <=> Polysulfide + n Hydroquinone (R10152, EC 1.8.5.4). Catalysed by sulfide:quinone oxidoreductase: K3U95_16685.
  Methanethiol => Dimethyl sulfide. S-Adenosyl-L-methionine + Methanethiol <=> S-Adenosyl-L-homocysteine + Dimethyl sulfide (R11546, EC 2.1.1.334). Catalysed by methanethiol S-methyltransferase: K3U95_04890.
  Thiosulfate => Sulfite. Thiosulfate + Cyanide ion <=> Sulfite + Thiocyanate (R01931, EC 2.8.1.1). Catalysed by thiosulfate/3-mercaptopyruvate sulfurtransferase: K3U95_12490, K3U95_20575, K3U95_24445.
  L-Homoserine => O-Succinyl-L-homoserine. Succinyl-CoA + L-Homoserine <=> CoA + O-Succinyl-L-homoserine (R01777, EC 2.3.1.46). Catalysed by homoserine O-acetyltransferase/O-succinyltransferase: K3U95_07800.
  Alkanesulfonate => Sulfite. Alkanesulfonate + Reduced FMN + Oxygen <=> Aldehyde + FMN + Sulfite + H2O (R07210, EC 1.14.14.5). Catalysed by FMN reductase: K3U95_09070; alkanesulfonate monooxygenase: K3U95_17365.
  Dimethyl sulfone => Methanesulfonic acid. Dimethyl sulfone + 2 Reduced FMN + 2 Oxygen <=> Methanesulfonic acid + Formaldehyde + 2 FMN + 2 H2O (R10203, EC 1.14.14.35). Catalysed by dimethylsulfone monooxygenase: sfnG (K3U95_23075).
  Methanesulfonic acid => Sulfite. Methanesulfonic acid + Reduced FMN + Oxygen <=> FMN + Sulfite + H2O + Formaldehyde (R10206, EC 1.14.14.34, 1.14.14.5). Catalysed by FMN reductase: K3U95_09070; alkanesulfonate monooxygenase: K3U95_17365.

Other genes on the map:
  K3U95_10580: sulfate ABC transporter substrate-binding protein [K23163]
  cysT (K3U95_10585): sulfate ABC transporter permease subunit CysT [K02046]
  K3U95_16705: TOBE-like domain-containing protein [K02045; EC 7.3.2.3]
  K3U95_00710: ABC transporter substrate-binding protein [K15551]
  K3U95_00705: ABC transporter permease [K15552]
  K3U95_00715: ABC transporter ATP-binding protein [K10831; EC 7.6.2.7]
  K3U95_11430: ABC transporter substrate-binding protein [K15553]
  K3U95_13455: PhnD/SsuA/transferrin family substrate-binding protein [K15553]
  K3U95_23145: ABC transporter substrate-binding protein [K15553]
  K3U95_08470: ABC transporter substrate-binding protein [K15553]
  K3U95_11435: ABC transporter permease [K15554]
  K3U95_13465: ABC transporter permease [K15554]
  K3U95_03420: ABC transporter permease [K15554]
  K3U95_08475: ABC transporter permease [K15554]
  K3U95_11440: ABC transporter ATP-binding protein [K15555; EC 7.6.2.14]
  K3U95_13460: ABC transporter ATP-binding protein [K15555; EC 7.6.2.14]
  K3U95_23155: ABC transporter ATP-binding protein [K15555; EC 7.6.2.14]
  K3U95_08480: ABC transporter ATP-binding protein [K15555; EC 7.6.2.14]

Name of this pathway: Sulfur metabolism - Mycolicibacterium senegalense
KEGG pathway msen00920
Class: Metabolism > Energy metabolism

Sulfur is an essential element for life and the metabolism of organic sulfur compounds plays an important role in the global sulfur cycle. Sulfur occurs in various oxidation states ranging from +6 in sulfate to -2 in sulfide (H2S). Sulfate reduction can occur in both an energy consuming assimilatory pathway and an energy producing dissimilatory pathway. The assimilatory pathway, which is found in a wide range of organisms, produces reduced sulfur compounds for the biosynthesis of S-containing amino acids and does not lead to direct excretion of sulfide. In the dissimilatory pathway, which is restricted to obligatory anaerobic bacterial and archaeal lineages, sulfate (or sulfur) is the terminal electron acceptor of the respiratory chain producing large quantities of inorganic sulfide. Both pathways start from the activation of sulfate by reaction with ATP to form adenylyl sulfate (APS). In the assimilatory pathway APS is converted to 3'-phosphoadenylyl sulfate (PAPS) and then reduced to sulfite, and sulfite is further reduced to sulfide by the assimilatory sulfite reductase. In the dissimilatory pathway APS is directly reduced to sulfite, and sulfite is further reduced to sulfide by the dissimilatory sulfite reductase. The capacity for oxidation of sulfur is quite widespread among bacteria and archaea, comprising phototrophs and chemolithoautotrophs. The SOX (sulfur-oxidation) system is a well-known sulfur oxidation pathway and is found in both photosynthetic and non-photosynthetic sulfur-oxidizing bacteria. Green sulfur bacteria and purple sulfur bacteria carry out anoxygenic photosynthesis with reduced sulfur compounds such as sulfide and elemental sulfur, as well as thiosulfate (in some species with the SOX system), as the electron donor for photoautotrophic growth. In some chemolithoautotrophic sulfur oxidizers (such as Thiobacillus denitrificans), it has been suggested that dissimilatory sulfur reduction enzymes operate in the reverse direction, forming a sulfur oxidation pathway from sulfite to APS and then to sulfate.

Modules complete in this genome:
  Assimilatory sulfate reduction, sulfate => H2S (M00176)
